Trehalose biosynthesis in Croceimicrobium hydrocarbonivorans

Class: Glycan biosynthesis. Proteins placed by automatic annotation (unreviewed entries).

Member: alpha,alpha-trehalose-phosphate synthase (UDP-forming) (EC 2.4.1.15). Genes: H4K34_08960 (A0A7H0VJQ9)
  D-glucose 6-phosphate + UDP-alpha-D-glucose = alpha,alpha-trehalose 6-phosphate + UDP + H(+) [RHEA:18889]
